Pathway: Inflammatory mediator regulation of TRP channels - Bos taurus (cow)
KEGG pathway bta04750
Organism: Bos taurus (cow) (Eukaryotes > Animals > Mammals > Artiodactyla)
Projected from a reference pathway through KEGG orthologs, so not all of it need apply to this organism.
Class: Organismal Systems > Sensory system

The TRP channels that exhibit a unique response to temperature have been given the name thermo-TRPs. Among all thermo- TRP channels, TRPV1-4, TRPM8, and TRPA1 are expressed in subsets of nociceptive dorsal root ganglion (DRG) neuron cell bodies including their peripheral and central projections. These channels can be modulated indirectly by inflammatory mediators such as PGE2, bradykinin, ATP, NGF, and proinflammatory cytokines that are generated during tissue injury. While the noxious heat receptor TRPV1 is sensitized (that is, their excitability can be increased) by post-translational modifications upon activation of G-protein coupled receptors (GPCRs) or tyrosine kinase receptors, the receptors for inflammatory mediators, the same action appears to mainly desensitize TRPM8, the main somatic innocuous cold sensor. This aforementioned sensitization could allow the receptor to become active at body temperature, so it not only contributes toward thermal hypersensitivity but also is possibly a substrate for ongoing persistent pain.

[Interactions and regulation (reference wiring, genes placed by orthology)]
- Prostaglandin E2 activates PTGER2/PTGER4.
- PTGER2/PTGER4 activates GNAS.
- GNAS activates ADCY1 group (ADCY1, ADCY2, ADCY3, ADCY4, ADCY5, ADCY6, ADCY7, ADCY8, ADCY9).
- ADCY1 group activates 3',5'-Cyclic AMP.
- 3',5'-Cyclic AMP activates PRKACA/PRKACB/PRKX.
- PRKACA/PRKACB/PRKX activates TRPV1 by phosphorylation.
- PRKACA/PRKACB/PRKX indirectly activates TRPV4.
- PRKACA/PRKACB/PRKX indirectly inhibits TRPM8.
- Serotonin activates HTR2C/HTR2B/HTR2A.
- HTR2C/HTR2B/HTR2A activates GNAQ.
- GNAQ activates PLA2G4B group (PLA2G4B, PLA2G4F, PLA2G4A, PLA2G4E, PLA2G4D, PLA2G6) and PLCB4 group (PLCB4, PLCB1, PLCB2, PLCB3).
- PLA2G4B group activates Arachidonate.
- PLCB4 group activates D-myo-Inositol 1,4,5-trisphosphate and Diacylglycerol.
- D-myo-Inositol 1,4,5-trisphosphate activates ITPR1/ITPR2/ITPR3.
- Diacylglycerol activates PRKCE.
- PRKCE activates PPP1CC/PPP1CA/PPP1CB and TRPV1.
- PRKCE activates TRPA1 by phosphorylation.
- PPP1CC/PPP1CA/PPP1CB inhibits TRPM8 by dephosphorylation.
- KNG1 activates BDKRB1/BDKRB2.
- BDKRB1/BDKRB2 activates GNAQ.
- PLA2G4B group activates Arachidonate/(5Z,7E,9E,14Z,17Z)-Icosapentaenoate and Lysophospholipid.
- Arachidonate/(5Z,7E,9E,14Z,17Z)-Icosapentaenoate inhibits TRPM8.
- Lysophospholipid activates TRPM8.
- 5,6-EET/8,9-EET activates TRPV4.
- F2RL1 activates GNAQ.
- Diacylglycerol activates PRKCA group (PRKCA, PRKCB, PRKCG, PRKCD, PRKCE, PRKCH, PRKCQ).
- PRKCA group activates TRPV4 by phosphorylation.
- Histamine activates HRH1.
- HRH1 activates GNAQ.
- ATP activates P2RY2.
- P2RY2 activates GNAQ.
- Calcium cation activates PRKCE and TRPA1.
- 12(S)-HPETE activates TRPV1.
- H+ activates TRPV1 and ASIC1 group (ASIC1, ASIC2, ASIC3, ASIC4, ASIC5).
- Calcium cation activates TRPV1 and CALM2 group (CALM2, CALM, CALM3, CALML5, CALML4, CALM1, CALML6, 104973792 [CALM]).
- CALM2 group activates CAMK2G group (CAMK2G, CAMK2B, CAMK2A, CAMK2D).
- CAMK2G group activates TRPV1 by phosphorylation.
- Capsaicin activates TRPV1.
- 12(S)-HPETE/15(S)-HPETE/5(S)-HETE activates TRPV1.
- Phorbol activates TRPV4.
- IL1B activates IL1R1/IL1RAP.
- IL1R1/IL1RAP indirectly activates MAP2K3/MAP2K6.
- MAP2K3/MAP2K6 activates MAPK12 group (MAPK12, MAPK14, MAPK13, MAPK11, MAPK9, MAPK10, MAPK8).
- MAPK12 group indirectly activates TRPV1.
- Resiniferatoxin activates TRPV1.
- N-Arachidonyldopamine activates TRPV1.
- Anandamide activates TRPV1.
- Ethanol activates TRPV1.
- IGF1 activates TRPV2.
- (-)-Menthol activates TRPM8.
- Icilin activates TRPM8.
- 1,8-Cineole activates TRPM8.
- Cinnamaldehyde activates TRPA1.
- Allyl isothiocyanate activates TRPA1.
- Allicin activates TRPA1.
- NGF activates NTRK1.
- NTRK1 activates PLCG1/PLCG2 and PIK3CA group (PIK3CA, PIK3CD, PIK3CB, PIK3CG, PIK3R1, PIK3R2, PIK3R3, PIK3R5).
- PIK3CA group activates PRKCD.
- PRKCD activates SRC.
- SRC activates TRPV1 by phosphorylation.
- TRPV1 indirectly activates TRPV1.
- PLCG1/PLCG2 activates Diacylglycerol and D-myo-Inositol 1,4,5-trisphosphate.
- PRKCE activates TRPV1 by phosphorylation.
- (+)-Camphor/(-)-Camphor activates TRPV3.
- 2-Aminoethyl diphenylborinate activates TRPV3.
- Icilin activates TRPA1.

[Genes]
- ALOX12 (407169): polyunsaturated fatty acid lipoxygenase ALOX12 [K00458; EC 1.13.11.31]
- ALOX12E (787450): arachidonate 12-lipoxygenase, epidermal-type [K00458; EC 1.13.11.31]
- PIK3CA (282306): phosphatidylinositol 4,5-bisphosphate 3-kinase catalytic subunit alpha isoform [K00922; EC 2.7.1.153]
- PIK3CD (504531): phosphatidylinositol 4,5-bisphosphate 3-kinase catalytic subunit delta isoform [K00922; EC 2.7.1.153]
- PIK3CB (517948): phosphatidylinositol 4,5-bisphosphate 3-kinase catalytic subunit beta isoform [K00922; EC 2.7.1.153]
- PIK3CG (530001): phosphatidylinositol 4,5-bisphosphate 3-kinase catalytic subunit gamma isoform [K00922; EC 2.7.1.153]
- PLCG1 (281987): 1-phosphatidylinositol 4,5-bisphosphate phosphodiesterase gamma-1 [K01116; EC 3.1.4.11]
- CALM2 (100297344): calmodulin-2 [K02183]
- 104973792: uncharacterized protein LOC104973792 [K02183]
- CALM (326597): calmodulin [K02183]
- CALM3 (520277): calmodulin-3 [K02183]
- CALML5 (520404): calmodulin-like protein 5 [K02183]
- CALML4 (539277): calmodulin-like protein 4 [K02183]
- CALM1 (617095): calmodulin-1 [K02183]
- CALML6 (617412): LOW QUALITY PROTEIN: calmodulin-like protein 6 [K02183]
- NGF (281350): beta-nerve growth factor precursor [K02582]
- PIK3R1 (282307): phosphatidylinositol 3-kinase regulatory subunit alpha [K02649]
- PIK3R2 (282308): phosphatidylinositol 3-kinase regulatory subunit beta [K02649]
- PIK3R3 (286865): phosphatidylinositol 3-kinase regulatory subunit gamma [K02649]
- PIK3R5 (614838): phosphoinositide 3-kinase regulatory subunit 5 isoform X3 [K02649]
- PRKCA (282001): protein kinase C alpha type [K02677; EC 2.7.11.13]
- NTRK1 (353111): high affinity nerve growth factor receptor isoform X1 [K03176; EC 2.7.10.1]
- KNG1 (280833): kininogen-1 isoform II precursor [K03898]
- BDKRB1 (532119): B1 bradykinin receptor [K03915]
- BDKRB2 (538896): B2 bradykinin receptor [K03916]
- HRH1 (281231): histamine H1 receptor [K04149]
- HTR2C (407134): 5-hydroxytryptamine receptor 2C [K04157]
- HTR2B (407135): 5-hydroxytryptamine receptor 2B [K04157]
- HTR2A (407230): 5-hydroxytryptamine receptor 2A [K04157]
- F2RL1 (526525): proteinase-activated receptor 2 precursor [K04234]
- PTGER2 (282329): prostaglandin E2 receptor EP2 subtype [K04259]
- PTGER4 (282331): prostaglandin E2 receptor EP4 subtype [K04261]
- P2RY2 (282638): P2Y purinoceptor 2 [K04269]
- PRKACA (282322): cAMP-dependent protein kinase catalytic subunit alpha [K04345; EC 2.7.11.11]
- PRKACB (282323): cAMP-dependent protein kinase catalytic subunit beta [K04345; EC 2.7.11.11]
- PRKX (505773): protein kinase, X-linked [K04345; EC 2.7.11.11]
- IL1R1 (515640): interleukin-1 receptor type 1 precursor [K04386]
- MAP2K3 (516039): dual specificity mitogen-activated protein kinase kinase 3 [K04432; EC 2.7.12.2]
- MAP2K6 (286883): dual specificity mitogen-activated protein kinase kinase 6 [K04433; EC 2.7.12.2]
- MAPK9 (534125): mitogen-activated protein kinase 9 [K04440; EC 2.7.11.24]
- MAPK10 (537631): mitogen-activated protein kinase 10 isoform 2 [K04440; EC 2.7.11.24]
- MAPK8 (539941): mitogen-activated protein kinase 8 [K04440; EC 2.7.11.24]
- MAPK12 (512943): mitogen-activated protein kinase 12 [K04441; EC 2.7.11.24]
- MAPK14 (534492): mitogen-activated protein kinase 14 [K04441; EC 2.7.11.24]
- MAPK13 (535327): mitogen-activated protein kinase 13 [K04441; EC 2.7.11.24]
- MAPK11 (618906): mitogen-activated protein kinase 11 [K04441; EC 2.7.11.24]
- CAMK2G (282162): calcium/calmodulin-dependent protein kinase type II subunit gamma [K04515; EC 2.7.11.17]
- CAMK2B (525416): calcium/calmodulin-dependent protein kinase type II subunit beta [K04515; EC 2.7.11.17]
- CAMK2A (530719): calcium/calmodulin-dependent protein kinase type II subunit alpha [K04515; EC 2.7.11.17]
- CAMK2D (532713): calcium/calmodulin-dependent protein kinase type II subunit delta [K04515; EC 2.7.11.17]
- IL1B (281251): interleukin-1 beta precursor [K04519]
- GNAS (281793): SCG6 (secretogranin VI) isoform SCG6 precursor [K04632]
- GNAQ (536654): guanine nucleotide-binding protein G(q) subunit alpha [K04634]
- IL1RAP (539334): interleukin-1 receptor accessory protein precursor [K04723]
- ASIC2 (617930): acid-sensing ion channel 2 [K04828]
- ASIC1 (538244): acid-sensing ion channel 1 [K04829]
- ASIC3 (789132): acid-sensing ion channel 3 [K04830]
- ASIC4 (100848162): acid-sensing ion channel 4 [K04831]
- ASIC5 (100299729): acid-sensing ion channel 5 [K04832]
- ITPR1 (317697): inositol 1,4,5-trisphosphate receptor type 1 [K04958]
- ITPR2 (281878): inositol 1,4,5-trisphosphate receptor type 2 [K04959]
- ITPR3 (281879): inositol 1,4,5-trisphosphate receptor type 3 [K04960]
- TRPV2 (507664): transient receptor potential cation channel subfamily V member 2 [K04971]
- TRPV3 (523538): transient receptor potential cation channel subfamily V member 3 [K04972]
- TRPV4 (540259): transient receptor potential cation channel subfamily V member 4 [K04973]
- TRPM8 (541151): transient receptor potential cation channel subfamily M member 8 [K04983]
- TRPA1 (505317): transient receptor potential cation channel subfamily A member 1 [K04984]
- TRPV1 (107131508): transient receptor potential cation channel subfamily V member 1 isoform X2 [K05222]
- IGF1 (281239): insulin-like growth factor I preproprotein [K05459]
- SRC (535742): proto-oncogene tyrosine-protein kinase Src [K05704; EC 2.7.10.2]
- PLCB4 (281985): 1-phosphatidylinositol 4,5-bisphosphate phosphodiesterase beta-4 [K05858; EC 3.1.4.11]
- PLCB1 (287026): 1-phosphatidylinositol 4,5-bisphosphate phosphodiesterase beta-1 [K05858; EC 3.1.4.11]
- PLCB2 (508888): 1-phosphatidylinositol 4,5-bisphosphate phosphodiesterase beta-2 [K05858; EC 3.1.4.11]
- PLCB3 (515669): 1-phosphatidylinositol 4,5-bisphosphate phosphodiesterase beta-3 [K05858; EC 3.1.4.11]
- PLCG2 (100337091): 1-phosphatidylinositol 4,5-bisphosphate phosphodiesterase gamma-2 [K05859; EC 3.1.4.11]
- PRKCD (505708): protein kinase C delta type [K06068; EC 2.7.11.13]
- PPP1CC (282318): serine/threonine-protein phosphatase PP1-gamma catalytic subunit [K06269; EC 3.1.3.16]
- PPP1CA (516175): serine/threonine-protein phosphatase PP1-alpha catalytic subunit [K06269; EC 3.1.3.16]
- PPP1CB (538829): serine/threonine-protein phosphatase PP1-beta catalytic subunit [K06269; EC 3.1.3.16]
- CYP2C88 (505468): cytochrome P450 2C19 [K07413; EC 1.14.14.1]
- CYP2C89 (510380): cytochrome P450 family 2 subfamily C member 89 [K07413; EC 1.14.14.1]
- CYP2C23 (511498): cytochrome P450 family 2 subfamily C member 23 [K07413; EC 1.14.14.1]
- CYP2C90 (535243): cytochrome P450 family 2 subfamily C member 90 precursor [K07413; EC 1.14.14.1]
- CYP2C87 (616593): cytochrome P450 family 2 subfamily C member 87 precursor [K07413; EC 1.14.14.1]
- CYP2C281 (785540): cytochrome P450 2C31 [K07413; EC 1.14.14.1]
- 107132327: cytochrome P450 2J2 [K07418; EC 1.14.14.1, 1.14.14.73, 1.14.14.74, 1.14.14.75]
- CYP2J30 (510406): cytochrome P450 2J2 isoform X1 [K07418; EC 1.14.14.1, 1.14.14.73, 1.14.14.74, 1.14.14.75]
- 511936: cytochrome P450 2J2 [K07418; EC 1.14.14.1, 1.14.14.73, 1.14.14.74, 1.14.14.75]
- 521656: cytochrome P450, family 2, subfamily J [K07418; EC 1.14.14.1, 1.14.14.73, 1.14.14.74, 1.14.14.75]
- 530929: cytochrome P450 2J2 isoform X1 [K07418; EC 1.14.14.1, 1.14.14.73, 1.14.14.74, 1.14.14.75]
- CYP4A11 (511890): cytochrome P450, family 4, subfamily A, polypeptide 11 [K07425; EC 1.14.14.80]
- CYP4A22 (516085): cytochrome P450, family 4, subfamily A, polypeptide 22 [K07425; EC 1.14.14.80]
- CYP4A59 (784417): cytochrome P450 4A25 isoform X1 [K07425; EC 1.14.14.80]
- ADCY1 (281601): adenylate cyclase type 1 [K08041; EC 4.6.1.1]
- ADCY2 (510708): adenylate cyclase type 2 [K08042; EC 4.6.1.1]
- ADCY3 (535603): adenylate cyclase type 3 [K08043; EC 4.6.1.1]
- ADCY4 (788151): adenylate cyclase type 4 [K08044; EC 4.6.1.1]
- ADCY5 (505740): adenylate cyclase type 5 [K08045; EC 4.6.1.1]
- ADCY6 (509936): adenylate cyclase type 6 [K08046; EC 4.6.1.1]
- ADCY7 (281603): adenylate cyclase type 7 [K08047; EC 4.6.1.1]
- ADCY8 (535017): adenylate cyclase type 8 [K08048; EC 4.6.1.1]
- ADCY9 (525482): adenylate cyclase type 9 [K08049; EC 4.6.1.1]
- PLA2G4B (505485): cytosolic phospholipase A2 beta [K16342; EC 3.1.1.4]
- PLA2G4F (522866): cytosolic phospholipase A2 zeta [K16342; EC 3.1.1.4]
- PLA2G4A (525072): cytosolic phospholipase A2 [K16342; EC 3.1.1.4]
- PLA2G4E (526364): cytosolic phospholipase A2 epsilon isoform X1 [K16342; EC 3.1.1.4]
- PLA2G4D (531209): cytosolic phospholipase A2 delta [K16342; EC 3.1.1.4]
- PLA2G6 (535381): 85/88 kDa calcium-independent phospholipase A2 isoform X1 [K16343; EC 3.1.1.4]
- PRKCE (507041): protein kinase C epsilon type [K18050; EC 2.7.11.13]
- PRKCH (518542): protein kinase C eta type [K18051; EC 2.7.11.13]
- PRKCQ (505901): protein kinase C theta type [K18052; EC 2.7.11.13]
- PRKCB (282325): protein kinase C beta type [K19662; EC 2.7.11.13]
- PRKCG (282002): protein kinase C gamma type [K19663; EC 2.7.11.13]
